Protein ubiquitination in Setaria viridis

Class: Protein modification. Proteins placed by automatic annotation (unreviewed entries).

Member: peptidylprolyl isomerase (EC 5.2.1.8). Genes: SEVIR_9G506200v2 (A0A4U6T731)
  [protein]-peptidylproline (omega=180) = [protein]-peptidylproline (omega=0) [RHEA:16237]
Member: non-specific serine/threonine protein kinase (EC 2.7.11.1). Genes: SEVIR_4G060500v2 (A0A4U6UU40)
  L-seryl-[protein] + ATP = O-phospho-L-seryl-[protein] + ADP + H(+) [RHEA:17989]
  L-threonyl-[protein] + ATP = O-phospho-L-threonyl-[protein] + ADP + H(+) [RHEA:46608]
Member: non-specific serine/threonine protein kinase (EC 2.7.11.1). Genes: SEVIR_4G060500v2 (A0A4U6UTW9)
  L-threonyl-[protein] + ATP = O-phospho-L-threonyl-[protein] + ADP + H(+) [RHEA:46608]
  L-seryl-[protein] + ATP = O-phospho-L-seryl-[protein] + ADP + H(+) [RHEA:17989]
Other members. Genes: SEVIR_9G018100v2 (A0A4U6SPD1), SEVIR_9G076100v2 (A0A4U6SRQ9), SEVIR_9G097700v2 (A0A4U6SS33), SEVIR_9G074400v2 (A0A4U6SSB0), SEVIR_9G110400v2 (A0A4U6SSI7), SEVIR_9G152400v2 (A0A4U6SUB5), SEVIR_9G138800v2 (A0A4U6SUY8), SEVIR_9G168100v2 (A0A4U6SV03), SEVIR_9G154800v2 (A0A4U6SV58), SEVIR_9G156800v2 (A0A4U6SV90), SEVIR_9G213700v2 (A0A4U6SWA0), SEVIR_9G228400v2 (A0A4U6SYT7), SEVIR_9G179400v2 (A0A4U6SYW4), SEVIR_9G243300v2 (A0A4U6SZQ5), SEVIR_9G310800v2 (A0A4U6SZU1), SEVIR_9G337300v2 (A0A4U6T0U1), SEVIR_9G337900v2 (A0A4U6T0V0), SEVIR_9G299400v2 (A0A4U6T238), SEVIR_9G372800v2 (A0A4U6T240), SEVIR_9G327200v2 (A0A4U6T2J2), SEVIR_9G403700v2 (A0A4U6T383), SEVIR_9G337400v2 (A0A4U6T394), SEVIR_9G409200v2 (A0A4U6T3F2), SEVIR_9G415000v2 (A0A4U6T3N2), SEVIR_9G366200v2 (A0A4U6T490), SEVIR_9G367400v2 (A0A4U6T4X7), SEVIR_9G426433v2 (A0A4U6T5L5), SEVIR_9G486800v2 (A0A4U6T6D8), SEVIR_9G432400v2 (A0A4U6T6X6), SEVIR_9G442900v2 (A0A4U6T763), SEVIR_9G503300v2 (A0A4U6T8I1), SEVIR_9G456100v2 (A0A4U6T967), SEVIR_9G477800v2 (A0A4U6T9M5), SEVIR_8G010700v2 (A0A4U6TAI5), SEVIR_8G026300v2 (A0A4U6TAY7), SEVIR_9G502100v2 (A0A4U6TAY8), SEVIR_8G010800v2 (A0A4U6TC48), SEVIR_9G337100v2 (A0A4U6TD28), SEVIR_8G022000v2 (A0A4U6TEN1), SEVIR_8G198400v2 (A0A4U6THC9), SEVIR_8G156900v2 (A0A4U6THK2), SEVIR_8G121800v2 (A0A4U6THL4), SEVIR_8G258700v2 (A0A4U6TJQ7), SEVIR_8G258600v2 (A0A4U6TJU1), SEVIR_7G108000v2 (A0A4U6TP16), SEVIR_7G001200v2 (A0A4U6TP93), SEVIR_7G058900v2 (A0A4U6TQP1), SEVIR_7G187400v2 (A0A4U6TRM1), SEVIR_7G177200v2 (A0A4U6TS22), SEVIR_7G102800v2 (A0A4U6TSB7), SEVIR_7G169200v2 (A0A4U6TSF1), SEVIR_7G111800v2 (A0A4U6TSL9), SEVIR_7G102100v2 (A0A4U6TTC4), SEVIR_7G229100v2 (A0A4U6TVI5), SEVIR_7G283700v2 (A0A4U6TW57), SEVIR_7G314000v2 (A0A4U6TXA5), SEVIR_7G290800v2 (A0A4U6TXV8), SEVIR_7G224900v2 (A0A4U6TY61), SEVIR_7G314100v2 (A0A4U6TYR7), SEVIR_7G266700v2 (A0A4U6TYS7), SEVIR_6G024700v2 (A0A4U6TZ06), SEVIR_7G340420v2 (A0A4U6TZQ8), SEVIR_7G307300v2 (A0A4U6TZZ0), SEVIR_7G326000v2 (A0A4U6U117), SEVIR_6G073900v2 (A0A4U6U131), SEVIR_7G070700v2 (A0A4U6U1D6), SEVIR_7G126300v2 (A0A4U6U3J6), SEVIR_6G088900v2 (A0A4U6U5B2), SEVIR_6G156500v2 (A0A4U6U731), SEVIR_7G221350v2 (A0A4U6U7C5), SEVIR_5G021600v2 (A0A4U6U928), SEVIR_5G003300v2 (A0A4U6U9V1), SEVIR_6G150600v2 (A0A4U6U9X5), SEVIR_5G083400v2 (A0A4U6UB99), SEVIR_6G194300v2 (A0A4U6UBF6), SEVIR_5G082100v2 (A0A4U6UBN3), SEVIR_5G083100v2 (A0A4U6UBP1), SEVIR_5G100700v2 (A0A4U6UBX8), SEVIR_6G009300v2 (A0A4U6UCM7), SEVIR_5G005300v2 (A0A4U6UD13), SEVIR_5G082500v2 (A0A4U6UDD2), SEVIR_5G177650v2 (A0A4U6UEY1), SEVIR_5G121000v2 (A0A4U6UGE8), SEVIR_5G082600v2 (A0A4U6UGF0), SEVIR_5G317300v2 (A0A4U6UK53), SEVIR_5G369200v2 (A0A4U6UM28), SEVIR_5G373400v2 (A0A4U6UMJ2), SEVIR_5G008300v2 (A0A4U6UMT2), SEVIR_5G021500v2 (A0A4U6UNB7), SEVIR_5G422200v2 (A0A4U6UPN6), SEVIR_5G334500v2 (A0A4U6UPP9), SEVIR_5G369400v2 (A0A4U6UQV4), SEVIR_5G410800v2 (A0A4U6USH7), SEVIR_4G028200v2 (A0A4U6UST7), SEVIR_5G147700v2 (A0A4U6USW7), SEVIR_4G018500v2 (A0A4U6UVX6), SEVIR_4G162900v2 (A0A4U6UXG8), SEVIR_4G001700v2 (A0A4U6UXZ9), SEVIR_4G109100v2 (A0A4U6UYQ0), SEVIR_4G060601v2 (A0A4U6UYX9), SEVIR_4G155400v2 (A0A4U6UZ12), SEVIR_4G155600v2 (A0A4U6UZ15), SEVIR_4G105400v2 (A0A4U6UZ50), SEVIR_4G197100v2 (A0A4U6UZ61), SEVIR_4G194300v2 (A0A4U6UZU9), SEVIR_5G344600v2 (A0A4U6V0G3), SEVIR_4G245600v2 (A0A4U6V0Y9), SEVIR_4G158300v2 (A0A4U6V109), SEVIR_3G004000v2 (A0A4U6V3J3), SEVIR_3G008600v2 (A0A4U6V3Q9), SEVIR_4G261600v2 (A0A4U6V4U0), SEVIR_3G037200v2 (A0A4U6V4V6), SEVIR_3G037100v2 (A0A4U6V4W3), SEVIR_4G155500v2 (A0A4U6V4Z3), SEVIR_3G019700v2 (A0A4U6V6A6), SEVIR_3G085400v2 (A0A4U6V705), SEVIR_3G117900v2 (A0A4U6VA19), SEVIR_3G178400v2 (A0A4U6VAG6), SEVIR_3G214900v2 (A0A4U6VBN2), SEVIR_3G106000v2 (A0A4U6VBS3), SEVIR_3G214700v2 (A0A4U6VBZ1), SEVIR_3G072700v2 (A0A4U6VCB6), SEVIR_3G232101v2 (A0A4U6VEM3), SEVIR_3G260800v2 (A0A4U6VFF7), SEVIR_3G261500v2 (A0A4U6VFS2), SEVIR_4G298900v2 (A0A4U6VH47), SEVIR_3G321200v2 (A0A4U6VHS9), SEVIR_3G320100v2 (A0A4U6VHT8), SEVIR_3G391900v2 (A0A4U6VIL7), SEVIR_3G422700v2 (A0A4U6VJM6), SEVIR_3G338500v2 (A0A4U6VKB2), SEVIR_3G311100v2 (A0A4U6VL54), SEVIR_3G415900v2 (A0A4U6VLM8), SEVIR_2G104300v2 (A0A4U6VNS4), SEVIR_2G140900v2 (A0A4U6VQ60), SEVIR_2G216100v2 (A0A4U6VTE3), SEVIR_2G162600v2 (A0A4U6VTF7), SEVIR_2G200400v2 (A0A4U6VUA4), SEVIR_2G248400v2 (A0A4U6VUH3), SEVIR_3G327500v2 (A0A4U6VUK5), SEVIR_2G202700v2 (A0A4U6VVY4), SEVIR_3G386300v2 (A0A4U6VWJ5), SEVIR_2G301700v2 (A0A4U6VWP3), SEVIR_2G311900v2 (A0A4U6VX03), SEVIR_2G316500v2 (A0A4U6VX95), SEVIR_2G409300v2 (A0A4U6W0R5), SEVIR_2G383500v2 (A0A4U6W0Z3), SEVIR_2G381000v2 (A0A4U6W233), SEVIR_2G407900v2 (A0A4U6W2S7), SEVIR_2G407800v2 (A0A4U6W338), SEVIR_2G441100v2 (A0A4U6W377), SEVIR_1G016900v2 (A0A4U6W3C0), SEVIR_2G140700v2 (A0A4U6W3C5), SEVIR_1G033400v2 (A0A4U6W3Z8), SEVIR_1G024600v2 (A0A4U6W4S1), SEVIR_1G065400v2 (A0A4U6W692), SEVIR_2G431600v2 (A0A4U6W6C3), SEVIR_1G163300v2 (A0A4U6W975), SEVIR_1G099700v2 (A0A4U6W9J5), SEVIR_1G163000v2 (A0A4U6WB26), SEVIR_2G354800v2 (A0A4U6WBQ0), SEVIR_1G207200v2 (A0A4U6WD78), SEVIR_1G269100v2 (A0A4U6WDD6), SEVIR_1G253300v2 (A0A4U6WDE1), SEVIR_1G221400v2 (A0A4U6WE63), SEVIR_1G294800v2 (A0A4U6WEB4), SEVIR_1G284300v2 (A0A4U6WEG4), SEVIR_1G190000v2 (A0A4U6WES4), SEVIR_1G312500v2 (A0A4U6WEX0), SEVIR_1G312300v2 (A0A4U6WEY1), SEVIR_1G269300v2 (A0A4U6WF41), SEVIR_1G312600v2 (A0A4U6WF44), SEVIR_1G315200v2 (A0A4U6WF72), SEVIR_1G312700v2 (A0A4U6WFF1), SEVIR_1G331700v2 (A0A4U6WFP8), SEVIR_1G269200v2 (A0A4U6WGA0), SEVIR_1G018600v2 (A0A4U6WGE7), SEVIR_1G378600v2 (A0A4U6WHH2), SEVIR_1G386400v2 (A0A4U6WHR4), SEVIR_1G312400v2 (A0A4U6WJ30), SEVIR_1G375900v2 (A0A4U6WJB0), SEVIR_1G373200v2 (A0A4U6WL26), SEVIR_1G189000v2 (A0A4U6WM86), SEVIR_1G192600v2 (A0A4U6WMC0), SEVIR_1G206700v2 (A0A4U6WMR2), SEVIR_1G284800v2 (A0A4U6WQ79), SEVIR_1G310100v2 (A0A4U6WQX1), SEVIR_1G319600v2 (A0A4U6WR64), SEVIR_7G064500v2 (A0A4V6D3S7), SEVIR_7G153600v2 (A0A4V6D444), SEVIR_6G067300v2 (A0A4V6D552), SEVIR_5G398100v2 (A0A4V6D7D2), SEVIR_7G230200v2 (A0A4V6D7S7), SEVIR_4G067500v2 (A0A4V6D800), SEVIR_3G008400v2 (A0A4V6D905), SEVIR_3G092100v2 (A0A4V6D9C1), SEVIR_2G026600v2 (A0A4V6DAK9), SEVIR_2G158200v2 (A0A4V6DB52), SEVIR_4G045900v2 (A0A4V6DB65), SEVIR_1G001300v2 (A0A4V6DC76), SEVIR_2G408000v2 (A0A4V6DC83), SEVIR_2G454600v2 (A0A4V6DC94), SEVIR_1G085500v2 (A0A4V6DCJ7), SEVIR_1G130600v2 (A0A4V6DCS2), SEVIR_3G210400v2 (A0A4V6DCU6)
